# Pyruvate metabolism - Plantibacter flavus
KEGG pathway pflu00620
Organism: Plantibacter flavus (Prokaryotes > Bacteria > Actinomycetota > Plantibacter)
Projected from a reference pathway through KEGG orthologs, so not all of it need apply to this organism.
Only part of this genome's gene assignments is listed here.
Class: Metabolism > Carbohydrate metabolism

Reactions
[Dihydrolipoyllysine-residue acetyltransferase] S-acetyldihydrolipoyllysine <=> Acetyl-CoA + Enzyme N6-(dihydrolipoyl)lysine. Acetyl-CoA + Enzyme N6-(dihydrolipoyl)lysine <=> CoA + [Dihydrolipoyllysine-residue acetyltransferase] S-acetyldihydrolipoyllysine (R02569, EC 2.3.1.12). Catalysed by pyruvate dehydrogenase E2 component (dihydrolipoyllysine-residue acetyltransferase): BWO91_09820.
Enzyme N6-(dihydrolipoyl)lysine <=> Enzyme N6-(lipoyl)lysine. Enzyme N6-(dihydrolipoyl)lysine + NAD+ <=> Enzyme N6-(lipoyl)lysine + NADH + H+ (R07618, EC 1.8.1.4). Catalysed by dihydrolipoyl dehydrogenase: BWO91_09825.
Acetyl-CoA => Acetoacetyl-CoA. 2 Acetyl-CoA <=> CoA + Acetoacetyl-CoA (R00238, EC 2.3.1.9). Catalysed by acetyl-CoA C-acetyltransferase: BWO91_00470.
Pyruvate => Oxaloacetate. ATP + Pyruvate + HCO3- <=> ADP + Orthophosphate + Oxaloacetate (R00344, EC 6.4.1.1). Catalysed by pyruvate carboxylase: BWO91_11005.
Acetyl-CoA => alpha-Isopropylmalate. alpha-Isopropylmalate + CoA <=> Acetyl-CoA + 3-Methyl-2-oxobutanoic acid + H2O (R01213, EC 2.3.3.13). Catalysed by 2-isopropylmalate synthase: BWO91_02810.
(S)-Malate <=> Fumarate. (S)-Malate <=> Fumarate + H2O (R01082, EC 4.2.1.2). Catalysed by fumarate hydratase, class II: aspA (BWO91_07175).
(S)-Lactate <=> Pyruvate. (S)-Lactate + NAD+ <=> Pyruvate + NADH + H+ (R00703, EC 1.1.1.27). Catalysed by L-lactate dehydrogenase: BWO91_18430.
Acetaldehyde <=> Acetate. Acetaldehyde + NAD+ + H2O <=> Acetate + NADH + H+ (R00710, EC 1.2.1.3). Catalysed by aldehyde dehydrogenase (NAD+): BWO91_12160.
